Pyruvate metabolism in Candidatus Melainabacteria bacterium js4906-23-3 S14 33 15 (metagenomic species pangenome msp_1745)
Subsystem of Gut microbiome atlas model msp_1745, a genome-scale metabolic model of Candidatus Melainabacteria bacterium js4906-23-3 S14 33 15 (metagenomic species pangenome msp_1745). It holds 9 reactions.
The model file names no subsystems; reactions are grouped by the subsystem or pathway that their identifiers have in BiGG, VMH, KEGG or MetaCyc, so a group may be only a fragment of its pathway.

1. ATP:pyruvate,orthophosphate phosphotransferase, EC 2.7.9.1
   PPi + AMP + Phosphoenolpyruvate -> ATP + Phosphate + Pyruvate + H+  (cytosol)

2. Acetyl-CoA:formate C-acetyltransferase, EC 2.3.1.54
   CoA + Pyruvate -> Acetyl-CoA + Formate  (cytosol)

3. (S)-Malate:NADP+ oxidoreductase(oxaloacetate-decarboxylating), EC 1.1.1.38, 1.1.1.39, 1.1.1.40, 4.1.1.3
   NAD + L-Malate <-> NADH + CO2 + Pyruvate  (cytosol)

4. (S)-Malate:NADP+ oxidoreductase(oxaloacetate-decarboxylating), EC 1.1.1.38, 1.1.1.39, 1.1.1.40, 4.1.1.3
   NADP + L-Malate <-> NADPH + CO2 + Pyruvate  (cytosol)

5. (R)-Lactate:NAD+ oxidoreductase, EC 1.1.1.28
   NADH + Pyruvate + H+ -> NAD + D-Lactate  (cytosol)

6. Oxaloacetate carboxy-lyase, EC 4.1.1.3
   Oxaloacetate + H+ -> CO2 + Pyruvate  (cytosol)

7. S-(2-Hydroxyacyl)glutathione hydrolase, EC 3.1.2.6
   H2O + (R)-S-Lactoylglutathione -> GSH + H+ + D-Lactate  (cytosol)

8. NTP:pyruvate O2-phosphotransferase, EC 2.7.1.40
   Phosphoenolpyruvate + NDP -> Pyruvate + NTP  (cytosol)

9. (R)-S-Lactoylglutathione methylglyoxal-lyase (isomerizing), EC 4.4.1.5
   (R)-S-Lactoylglutathione -> GSH + 2-Oxopropanal  (cytosol)